Organism: Apibacter muscae. Proteins placed by automatic annotation (unreviewed entries).

Sub-pathway: 2-amino-4-hydroxy-6-hydroxymethyl-7,8-dihydropteridine diphosphate from 7,8-dihydroneopterin triphosphate
Step 3 of 4: dihydroneopterin aldolase (EC 4.1.2.25). Genes: folB (ETU09_04845, A0A563DEB2)
  7,8-dihydroneopterin = 6-hydroxymethyl-7,8-dihydropterin + glycolaldehyde [RHEA:10540]

Sub-pathway: 7,8-dihydrofolate from 2-amino-4-hydroxy-6-hydroxymethyl-7,8-dihydropteridine diphosphate and 4-aminobenzoate
Step 1 of 2: dihydropteroate synthase (EC 2.5.1.15). Genes: folP (ETU09_08855, A0A563D9P1)
  (7,8-dihydropterin-6-yl)methyl diphosphate + 4-aminobenzoate = 7,8-dihydropteroate + diphosphate [RHEA:19949]

Sub-pathway: 5,6,7,8-tetrahydrofolate from 7,8-dihydrofolate
Step 1 of 1: dihydrofolate reductase (EC 1.5.1.3). Genes: ETU09_04385 (A0A563DFX6)
  (6S)-5,6,7,8-tetrahydrofolate + NADP(+) = 7,8-dihydrofolate + NADPH + H(+) [RHEA:15009]

Not placed at a step:
Other members. Genes: folK (ETU09_06810, A0A563DC59)

Pathway: tetrahydrofolate biosynthesis (cofactor biosynthesis) in Apibacter muscae.
